oleate biosynthesis I (plants)

Organism: Brassica rapa FPsc
Source: Brapa_FPscCyc table of 20180702 (computationally predicted pathway/genome database)

Identifier: PWY-5147
Synonyms: stearoyl-ACP desaturation pathway
Pathway class: Oleate Biosynthesis
Part of: superpathway of fatty acid biosynthesis II (plant)
Linked pathways: a stearoyl-[acp] -> stearate biosynthesis II (bacteria and plants)
Evidence in the reference record: computational

Summary (from the reference record of this pathway):
In most plants, the primary products of the fatty acid biosynthesis pathway (fatty acid elongation -- saturated) are palmitoyl-ACP (16:0-ACP) and stearoyl-ACP (18:0-ACP) which give rise to the two commonly found saturated fatty acids palmitate (16:0) and stearate (18:0) respectively. In addition to saturated fatty acids, plants also produce a large amount of unsaturated fatty acids such as 16:1, 16:2, 16:3, 18:1, 18:2, and 18:3. Stearoyl-ACP desaturase (a delta9 desaturase) is ubiquitous to plants. It introduces the first double bond to stearoyl-ACP in generating oleoyl-ACP (18:1-ACP) which gives rise to oleate (18:1), the most common mono-unsaturated fatty acid. After free oleate and palmitate have been incorporated into lipids, additional double bounds are inserted to give rise to 16:1, 16:2, 16:3, 18:2, and 18:3 unsaturated fatty acids (glycolipid desaturation, phospholipid desaturation).

Steps:
1. a stearoyl-[acp] + 2 reduced ferredoxin [iron-sulfur] cluster + dioxygen + 2 H+ => an oleoyl-[acp] + 2 oxidized ferredoxin [iron-sulfur] cluster + 2 H2O (EC 1.14.19.2; RXN-7903)
   enzyme: stearoyl-[acyl-carrier-protein] 9-desaturase, encoded by Brara.A03877, Brara.C02219, Brara.C03001, Brara.E00374, Brara.E03575, Brara.J01891, Brara.J01892
2. an oleoyl-[acp] + H2O => a soluble [acyl-carrier protein] + oleate + H+ (EC 3.1.2.14; 3.1.2.14-RXN)
   enzyme: Oleoyl-[acyl-carrier-protein] hydrolase, encoded by Brara.C03986, Brara.D00738, Brara.F00531, Brara.G00322, Brara.G00672, Brara.H02869, Brara.I05304, Brara.J00818
3. oleate + coenzyme A + ATP => oleoyl-CoA + AMP + diphosphate (EC 6.2.1.3; RXN-9644)
   enzyme: acyl-CoA synthetase, encoded by Brara.I02551, Brara.I01297, Brara.G02142, Brara.F02856, Brara.E03323, Brara.E01703, Brara.E00062, Brara.D02836, Brara.C04007, Brara.C03135, Brara.B02745, Brara.A01389
   enzyme: long-chain-fatty-acid--CoA ligase, encoded by Brara.I01196, Brara.E02536, Brara.A03074, Brara.K01290, Brara.F01464, Brara.E02478, Brara.B01633, Brara.A03665

Genes (35): Brara.A03877, Brara.C02219, Brara.C03001, Brara.E00374, Brara.E03575, Brara.J01891, Brara.J01892, Brara.C03986, Brara.D00738, Brara.F00531, Brara.G00322, Brara.G00672, Brara.H02869, Brara.I05304, Brara.J00818, Brara.I02551, Brara.I01297, Brara.I01196, Brara.G02142, Brara.F02856, Brara.E03323, Brara.E02536, Brara.E01703, Brara.E00062, Brara.D02836, Brara.C04007, Brara.C03135, Brara.B02745, Brara.A03074, Brara.A01389, Brara.K01290, Brara.F01464, Brara.E02478, Brara.B01633, Brara.A03665
